One subsystem of EMBL GEMs Actinopolymorpha singaporensis DSM 22024, a genome-scale metabolic model of Actinopolymorpha singaporensis DSM 22024: 8 reactions and 9 genes.
The model file names no subsystems; reactions are grouped by the subsystem or pathway that their identifiers have in BiGG, VMH, KEGG or MetaCyc, so a group may be only a fragment of its pathway.

reaction | equation | compartment | EC | gene rule | PMID
Isocitrate lyase | Isocitrate -> Glyoxylate + Succinate | cytosol | 4.1.3.1 | WP_092657499.1 | -
Malate synthase | Acetyl-CoA + Glyoxylate + H2O -> CoA + H+ + L-Malate | cytosol | 2.3.3.9 | WP_092652597.1 | -
Malic enzyme (NAD) | L-Malate + NAD+ -> CO2 + NADH + Pyruvate | cytosol | 1.1.1.39 | WP_092656542.1 | -
Malic enzyme (NADP) | L-Malate + NADP+ -> CO2 + NADPH + Pyruvate | cytosol | 1.1.1.40 | WP_092654335.1 or WP_092656542.1 | -
Inorganic diphosphatase | H2O + Diphosphate -> H+ + 2 Phosphate | cytosol | 3.6.1.1 | WP_092649368.1 or WP_092652652.1 or WP_092656929.1 | -
Inorganic triphosphatase | H2O + Inorganic triphosphate -> H+ + Phosphate + Diphosphate | cytosol | 3.6.1.25 | WP_092656929.1 | -
Phosphoenolpyruvate carboxylase | CO2 + H2O + Phosphoenolpyruvate -> H+ + Oxaloacetate + Phosphate | cytosol | 4.1.1.31 | WP_092654069.1 | -
Phosphoenolpyruvate carboxykinase | ATP + Oxaloacetate -> ADP + CO2 + Phosphoenolpyruvate | cytosol | 4.1.1.49 | WP_092650501.1 | -

Subsystem: Anaplerotic Reactions